Organism: Rattus norvegicus (translated from human by orthology)

Regulation collected from pathway and interaction resources:
Mapk12 (Mitogen-activated protein kinase 12) acts on [this gene product] [HINT, PhosphoSite, Sparser, iPTMnet; PMID 20332238, 25314968, 25728925, 22730326, 24962213, 30875834]
Zap70 acts on [this gene product] [HPRD, PhosphoPoint; PMID 14672952, 15588985]
Map3k7 (Mitogen-activated protein kinase kinase kinase 7) acts on [this gene product] [HPRD, Kinexus, PhosphoSite, SIGNOR, iPTMnet, phosphoELM; PMID 9341175]
Nr2c2 acts on [this gene product] [Kinexus; PMID 9341175]
Prkd2 (Serine/threonine-protein kinase D2) acts on [this gene product] [PhosphoPoint, SPIKE; PMID 15231748]
A0A0G2JSI8 regulates transcription of [this gene product] [HTRIdb; PMID 20610535]
Binding partners, no direction known: [this gene product] [HINT, NetPath; PMID 25314968, 25728925, 31092861, 37200868, 14672952]; Akr1c1 [HuRI, IntAct; PMID 25416956, 32296183]; Akr1c3l1 [HuRI, IntAct; PMID 25416956, 32296183]; D3ZKC8 [HINT, IntAct; PMID 27880917, 28330616]; Lmo1 [HuRI, IntAct; PMID 25416956, 32296183]; Wdr6 [HuRI, IntAct; PMID 25416956, 32296183]; Ywhab [HINT, HPRD, IntAct, LMPID, Lit-BM-17, SPIKE; PMID 17353931, 27880917, 28330616, 33961781, 36931259, 9341175, 17145710]; Ywhag [HINT, IntAct, Lit-BM-17, SPIKE; PMID 17353931, 27880917, 28330616, 33961781, 36931259, 20936779, 17145710]; Ywhaz [HINT, IntAct, SPIKE; PMID 15161933, 27880917, 28330616, 33961781, 35271311]

Target: A6KDS9
Identifier: A6KDS9